Type IX secretion/gliding motility system in Flammeovirga MY04

Genome GCF_001682195.2 (Bacteroidota); 16 of 17 orthologous groups present.

- PorK, Type IX secretion system/gliding motility periplasmic component PorK/GldK, forms PorK-PorN ring (COG6063): MY04_RS16435 (WP_066211376.1, 350 aa)
- PorL, Type IX secretion system/gliding motility motor stator component PorL/GldL (COG6064): MY04_RS16440 (WP_066211378.1, 272 aa)
- PorM, Type IX secretion system/gliding motility motor rotor component PorM/GldM (COG6065): MY04_RS16445 (WP_066211382.1, 538 aa)
- PorN, Type IX secretion system/gliding motility periplasmic component PorN/GldN, forms PorK-PorN ring (COG6066): MY04_RS15610 (WP_066211077.1, 288 aa), MY04_RS16450 (WP_066211385.1, 293 aa)
- PorP, Outer membrane porin, includes type IX secretion system component PorP/SprF (COG6067): MY04_RS05910 (WP_066207613.1, 354 aa), MY04_RS09795 (WP_066209110.1, 358 aa), MY04_RS09940 (WP_158297640.1, 304 aa), MY04_RS16430 (WP_066211374.1, 323 aa), MY04_RS16840 (WP_066211571.1, 508 aa), MY04_RS23410 (WP_158297876.1, 352 aa), MY04_RS23800 (WP_084006106.1, 306 aa), MY04_RS25460 (WP_066215651.1, 353 aa)
- PorQ, Type IX secretion system outer membrane component PorQ (COG6068): MY04_RS13230 (WP_066210236.1, 352 aa)
- PorT, Type IX secretion system outer membrane porin PorT/SprT, contains beta-barrel domain (COG6069): MY04_RS00675 (WP_066204845.1, 206 aa), MY04_RS01860 (WP_066205491.1, 234 aa), MY04_RS02635 (WP_066205907.1, 245 aa), MY04_RS05505 (WP_066207454.1, 201 aa), MY04_RS08085 (WP_066208463.1, 347 aa), MY04_RS12065 (WP_084005860.1, 251 aa), MY04_RS17815 (WP_084005954.1, 270 aa), MY04_RS22305 (WP_066214517.1, 228 aa), MY04_RS22740 (WP_066214663.1, 241 aa), MY04_RS22845 (WP_066214695.1, 417 aa), MY04_RS27815 (WP_066216928.1, 221 aa)
- PorU, Type IX secretion system sortase component PorU (COG6070): MY04_RS18470 (WP_066212115.1, 1129 aa)
- PorV, Type IX secretion system outer membrane component PorV/LptO (COG6071): MY04_RS08215 (WP_158297620.1, 390 aa), MY04_RS18475 (WP_066212117.1, 411 aa)
- PorW, Type IX secretion system component PorW/SprE, contains TPR repeats (COG6072): MY04_RS13185 (WP_066210220.1, 757 aa)
- Plug, Type IX secretion system periplasmic plug component (COG6074): MY04_RS07190 (WP_066208074.1, 441 aa)
- PorX, Response regulator PorX of type IX secretion system, combines REC and PglZ domains (COG6076): MY04_RS00850 (WP_066204943.1, 516 aa)
- SprA, Type IX secretion system outer membrane translocon component Sov/SprA (COG6073): MY04_RS07800 (WP_066208349.1, 2514 aa)
- SprB, Cell surface protein, contains SprB repeat of type IX secretion system (COG6075): MY04_RS16830 (WP_066211565.1, 2561 aa)
- CTD-A, Type IX system secreted protein, contains C-terminal sorting domain type A (COG6083): MY04_RS00195 (WP_066204584.1, 1590 aa), MY04_RS00290 (WP_066204637.1, 1002 aa), MY04_RS01715 (WP_066205428.1, 389 aa), MY04_RS01765 (WP_084005726.1, 525 aa), MY04_RS01935 (WP_066205534.1, 698 aa), MY04_RS02275 (WP_066205721.1, 900 aa), MY04_RS03120 (WP_066206183.1, 1151 aa), MY04_RS03150 (WP_158297535.1, 2635 aa), MY04_RS03295 (WP_066206275.1, 556 aa), MY04_RS03300 (WP_066206278.1, 1289 aa), MY04_RS03635 (WP_066206471.1, 801 aa), MY04_RS03650 (WP_084005753.1, 152 aa), MY04_RS04400 (WP_066206890.1, 505 aa), MY04_RS04485 (WP_066206934.1, 876 aa), MY04_RS05185 (WP_066207325.1, 419 aa), MY04_RS05235 (WP_066207355.1, 995 aa), MY04_RS07295 (WP_066208113.1, 1936 aa), MY04_RS07760 (WP_084005802.1, 2178 aa), MY04_RS07765 (WP_066208336.1, 1360 aa), MY04_RS08075 (WP_066208459.1, 2927 aa), MY04_RS09575 (WP_066209016.1, 601 aa), MY04_RS09660 (WP_066209042.1, 742 aa), MY04_RS09695 (WP_084005825.1, 943 aa), MY04_RS10595 (WP_066209482.1, 930 aa), MY04_RS10855 (WP_158297657.1, 2504 aa), MY04_RS10995 (WP_066209640.1, 796 aa), MY04_RS11410 (WP_066209792.1, 929 aa), MY04_RS11620 (WP_066209857.1, 547 aa), MY04_RS12050 (WP_158297677.1, 2004 aa), MY04_RS12285 (WP_158297682.1, 1914 aa), MY04_RS12290 (WP_066210057.1, 1479 aa), MY04_RS12580 (WP_066210107.1, 500 aa), MY04_RS12715 (WP_158297688.1, 1283 aa), MY04_RS12800 (WP_066210148.1, 731 aa), MY04_RS12920 (WP_158297691.1, 1327 aa), MY04_RS12980 (WP_084005871.1, 151 aa), MY04_RS13205 (WP_084005873.1, 1224 aa), MY04_RS13890 (WP_066210458.1, 389 aa), MY04_RS13895 (WP_066210459.1, 357 aa), MY04_RS14895 (WP_066210818.1, 1880 aa), MY04_RS15130 (WP_066210892.1, 1128 aa), MY04_RS15830 (WP_066211169.1, 216 aa), MY04_RS15900 (WP_066211192.1, 813 aa), MY04_RS16665 (WP_066211475.1, 2276 aa), MY04_RS16820 (WP_066211559.1, 1356 aa), MY04_RS17625 (WP_158297752.1, 1142 aa), MY04_RS19100 (WP_066212326.1, 1048 aa), MY04_RS19260 (WP_066212377.1, 1766 aa), MY04_RS19485 (WP_158297785.1, 2794 aa), MY04_RS19635 (WP_066212517.1, 718 aa), MY04_RS19820 (WP_066212606.1, 396 aa), MY04_RS19825 (WP_066212608.1, 372 aa), MY04_RS19830 (WP_066212611.1, 374 aa), MY04_RS19835 (WP_066212616.1, 373 aa), MY04_RS19865 (WP_084005982.1, 684 aa), MY04_RS20420 (WP_066213566.1, 655 aa), MY04_RS20510 (WP_066213621.1, 1136 aa), MY04_RS20710 (WP_066213723.1, 781 aa), MY04_RS20810 (WP_066213769.1, 2553 aa), MY04_RS20980 (WP_066213865.1, 2538 aa), MY04_RS21110 (WP_084006041.1, 556 aa), MY04_RS21170 (WP_158297821.1, 1099 aa), MY04_RS21225 (WP_066214024.1, 962 aa), MY04_RS21260 (WP_066214039.1, 731 aa), MY04_RS21440 (WP_066214135.1, 1003 aa), MY04_RS21445 (WP_066214136.1, 1088 aa), MY04_RS21495 (WP_158297831.1, 222 aa), MY04_RS22000 (WP_066214408.1, 300 aa), MY04_RS22030 (WP_066214423.1, 1337 aa), MY04_RS22095 (WP_066214448.1, 607 aa), MY04_RS22105 (WP_066214452.1, 918 aa), MY04_RS22110 (WP_066214455.1, 1086 aa), MY04_RS22625 (WP_066214624.1, 1291 aa), MY04_RS22705 (WP_066214652.1, 2477 aa), MY04_RS22795 (WP_066214680.1, 610 aa), MY04_RS22805 (WP_066214683.1, 491 aa), MY04_RS22810 (WP_084006082.1, 962 aa), MY04_RS22840 (WP_066214693.1, 766 aa), MY04_RS22945 (WP_066214731.1, 1480 aa), MY04_RS23550 (WP_066214938.1, 2480 aa), MY04_RS24235 (WP_066215129.1, 704 aa), MY04_RS24280 (WP_158297893.1, 505 aa), MY04_RS24320 (WP_066215163.1, 4403 aa), MY04_RS24560 (WP_158297898.1, 451 aa), MY04_RS24565 (WP_066215248.1, 892 aa), MY04_RS24790 (WP_066215339.1, 1564 aa), MY04_RS24840 (WP_066215357.1, 1209 aa), MY04_RS25125 (WP_066215496.1, 797 aa), MY04_RS25225 (WP_066215562.1, 971 aa), MY04_RS25250 (WP_158297910.1, 493 aa), MY04_RS25265 (WP_066215576.1, 567 aa), MY04_RS25355 (WP_066215612.1, 567 aa), MY04_RS25380 (WP_066215620.1, 1800 aa), MY04_RS25635 (WP_066215708.1, 1115 aa), MY04_RS25690 (WP_066215729.1, 462 aa), MY04_RS25695 (WP_066215731.1, 656 aa), MY04_RS25830 (WP_066215774.1, 1243 aa), MY04_RS25835 (WP_066215776.1, 889 aa), MY04_RS25910 (WP_066215809.1, 387 aa), MY04_RS25955 (WP_158297919.1, 515 aa), MY04_RS26065 (WP_066215864.1, 381 aa), MY04_RS26075 (WP_066215871.1, 378 aa), MY04_RS26085 (WP_066215876.1, 2491 aa), MY04_RS26140 (WP_158297923.1, 1395 aa), MY04_RS26145 (WP_066215901.1, 1520 aa), MY04_RS26150 (WP_084006144.1, 1408 aa), MY04_RS26160 (WP_084006145.1, 680 aa), MY04_RS26200 (WP_084006148.1, 834 aa), MY04_RS26235 (WP_066215934.1, 915 aa), MY04_RS26255 (WP_158297930.1, 1436 aa), MY04_RS26260 (WP_084006150.1, 1366 aa), MY04_RS26300 (WP_084006151.1, 1030 aa), MY04_RS26350 (WP_066215987.1, 1070 aa), MY04_RS26500 (WP_066216048.1, 1326 aa), MY04_RS26640 (WP_158297938.1, 311 aa), MY04_RS26645 (WP_066216102.1, 315 aa), MY04_RS26650 (WP_158297939.1, 962 aa), MY04_RS26670 (WP_066216112.1, 322 aa), MY04_RS26760 (WP_066216151.1, 1189 aa), MY04_RS26960 (WP_158297946.1, 240 aa), MY04_RS27065 (WP_084006172.1, 2284 aa), MY04_RS27085 (WP_084006173.1, 1035 aa), MY04_RS27155 (WP_066216330.1, 503 aa), MY04_RS27160 (WP_066216333.1, 508 aa), MY04_RS27400 (WP_066216461.1, 1124 aa), MY04_RS27405 (WP_066216464.1, 776 aa), MY04_RS27445 (WP_066216487.1, 936 aa), MY04_RS27510 (WP_066216516.1, 2523 aa), MY04_RS27645 (WP_066216593.1, 1955 aa), MY04_RS27650 (WP_084006186.1, 1994 aa), MY04_RS27660 (WP_066216605.1, 2002 aa), MY04_RS27795 (WP_066216920.1, 456 aa), MY04_RS27825 (WP_066216936.1, 373 aa), MY04_RS28295 (WP_066211685.1, 724 aa)
- CTD-B, Type IX system secreted protein, contains C-terminal sorting domain type B (COG6085): MY04_RS00155 (WP_066204561.1, 981 aa), MY04_RS05915 (WP_084005788.1, 5547 aa), MY04_RS09800 (WP_066209113.1, 1895 aa), MY04_RS09945 (WP_066209196.1, 1828 aa), MY04_RS16495 (WP_066211403.1, 1556 aa), MY04_RS16835 (WP_066211567.1, 1214 aa), MY04_RS23405 (WP_066214886.1, 4528 aa), MY04_RS23805 (WP_066215032.1, 1062 aa), MY04_RS25465 (WP_084006130.1, 2312 aa)
Not found in this genome: CTD-C (COG6086)
